Inorganic Ion Transport and Metabolism in Cryptosporangium aurantiacum DSM 46144
Subsystem of EMBL GEMs Cryptosporangium aurantiacum DSM 46144, a genome-scale metabolic model of Cryptosporangium aurantiacum DSM 46144. It holds 33 reactions and 21 genes.
The model file names no subsystems; reactions are grouped by the subsystem or pathway that their identifiers have in BiGG, VMH, KEGG or MetaCyc, so a group may be only a fragment of its pathway.

- Calcium [cytosol] + Sodium [periplasm] ⇌ Sodium [cytosol] + Calcium [periplasm]. Calcium / sodium antiporter (1:1), encoded by WP_073264017.1.
- H+ [cytosol] + 2 Chloride [periplasm] → 2 Chloride [cytosol] + H+ [periplasm]. Chloride transport out via proton antiport (2:1) (periplasm), no gene assigned.
- Co2+ [cytosol] + H+ [periplasm] → H+ [cytosol] + Co2+ [periplasm]. Cobalt (Co+2) transport out via proton antiport (periplasm), encoded by WP_084740088.1.
- 4 Cu+ + 4 H+ + O2 → 4 Cu2+ + 2 H2O in the periplasm. Cuprous Oxidase (Cu+1) (EC 1.16.3), encoded by WP_073260729.1.
- Enterochelin + UDPglucose → H+ + UDP + Enterobactin monoglycosylated in the cytosol. Glycosyl transferase, encoded by WP_073252455.1.
- UDPglucose + Enterobactin monoglycosylated → H+ + UDP + Salmochelin-S4 in the cytosol. Glycosyl transferase, encoded by WP_073252455.1.
- Reduced FMN + Isethionic acid + O2 → FMN + Glycolaldehyde + H+ + H2O + Sulfite in the cytosol. FMNH2-dependent monooxygenase (EC 1.14.14.5), encoded by WP_073261487.1.
- Reduced FMN + Methanesulfonate + O2 → Formaldehyde + FMN + H+ + H2O + Sulfite in the cytosol. FMNH2-dependent monooxygenase (methanesulfonate) (EC 1.14.14.5), encoded by WP_073261487.1.
- Ethanesulfonate + Reduced FMN + O2 → Acetaldehyde + FMN + H+ + H2O + Sulfite in the cytosol. FMNH2-dependent monooxygenase (ethanesulfonate), encoded by WP_073261487.1.
- Butanesulfonate + Reduced FMN + O2 → Butanal + FMN + H+ + H2O + Sulfite in the cytosol. FMNH2-dependent monooxygenase (butanesulfonate) (EC 1.14.14.5), encoded by WP_073261487.1.
- Reduced FMN + O2 + Sulfoacetate → FMN + Glyoxylate + H+ + H2O + Sulfite in the cytosol. FMNH2-dependent monooxygenase (sulfoacetate), encoded by WP_073261487.1.
- ATP [cytosol] + H2O [cytosol] + Fe2+ [periplasm] → ADP [cytosol] + Fe2+ [cytosol] + H+ [cytosol] + Phosphate [cytosol]. Iron (II) transport via ABC system (periplasm), encoded by WP_073265683.1.
- Fe2+ [periplasm] + H+ [periplasm] → Fe2+ [cytosol] + H+ [cytosol]. Iron (II) transport in via proton symport (periplasm), encoded by WP_084740363.1.
- Enterochelin [periplasm] + H+ [periplasm] → H+ [cytosol] + Enterochelin [extracellular space]. Enterochelin transport (secretion periplasm), no gene assigned.
- 4 Fe2+ + 4 H+ + O2 → 4 Fe3+ + 2 H2O in the periplasm. Ferroxidase (EC 1.16.3.1), encoded by WP_073260729.1.
- ATP [cytosol] + H2O [cytosol] + Magnesium [periplasm] → ADP [cytosol] + H+ [cytosol] + Magnesium [cytosol] + Phosphate [cytosol]. Magnesium (Mg+2) ABC transporter (ubtake, periplasm) (EC 3.6.3.2), encoded by WP_084741936.1.
- Mn2+ [cytosol] + H+ [periplasm] → H+ [cytosol] + Mn2+ [periplasm]. Manganese (Mn+2) transport out via proton antiport (periplasm), encoded by WP_084740088.1.
- ATP [cytosol] + H2O [cytosol] + Molybdate [periplasm] → ADP [cytosol] + H+ [cytosol] + Molybdate [cytosol] + Phosphate [cytosol]. Molybdate transport via ABC system (periplasm) (EC 3.6.3.29), no gene assigned.
- Sodium [cytosol] + 2 H+ [periplasm] → 2 H+ [cytosol] + Sodium [periplasm]. Sodium proton antiporter (H:NA is 2) (periplasm), encoded by WP_073252888.1 or WP_073259865.1.
- Sodium [cytosol] + H+ [periplasm] → H+ [cytosol] + Sodium [periplasm]. Sodium transport out via proton antiport (cytoplasm to periplasm), encoded by WP_073259644.1 or WP_073262887.1 or WP_073266416.1 or WP_084742076.1 or WP_084742096.1.
- Ammonium [periplasm] ⇌ Ammonium [cytosol]. Ammonia reversible transport (periplasm), spontaneous (no gene).
- H+ [periplasm] + Nitrite [periplasm] ⇌ H+ [cytosol] + Nitrite [cytosol]. Nitrite transport in via proton symport, reversible (periplasm), no gene assigned.
- O2 [periplasm] ⇌ O2 [cytosol]. O2 transport via diffusion (periplasm), spontaneous (no gene).
- H+ [periplasm] + Phosphate [periplasm] ⇌ H+ [cytosol] + Phosphate [cytosol]. Phosphate reversible transport via symport (periplasm), encoded by WP_073262428.1.
- H+ [periplasm] + Salmochelin-S4 [periplasm] → H+ [cytosol] + Salmochelin-S4 [extracellular space]. Salmochelin S4 transport secretion periplasm, no gene assigned.
- H+ [periplasm] + Sulfate [periplasm] → H+ [cytosol] + Sulfate [cytosol]. Sulfate transport in via proton symport (periplasm to cytoplasm), no gene assigned.
- Zinc [cytosol] + H+ [periplasm] → H+ [cytosol] + Zinc [periplasm]. Zinc (Zn+2) transport out via proton antiport (periplasm), encoded by WP_084740088.1.
- Cadmium [cytosol] + H+ [periplasm] → H+ [cytosol] + Cadmium [periplasm]. Cadmium (Cd+2) transport out via proton antiport (periplasm), encoded by WP_084740088.1.
- Cadmium [periplasm] → Cadmium [cytosol]. Cadmium (+2) transport in via permease (no H+), no gene assigned.
- H+ [periplasm] + Potassium [periplasm] → H+ [cytosol] + Potassium [cytosol]. Potassium transport in via proton symport (periplasm), encoded by WP_073251256.1 or WP_084740163.1.
- Potassium [cytosol] + H+ [periplasm] → H+ [cytosol] + Potassium [periplasm]. Potassium transport out via proton antiport (periplasm), encoded by WP_073259644.1 or WP_073262887.1 or WP_084742096.1.
- Nickel [cytosol] + H+ [periplasm] → H+ [cytosol] + Nickel [periplasm]. Nickle (Ni+2) transport out via proton antiport (periplasm), encoded by WP_084740088.1.
- ATP [cytosol] + H2O [cytosol] + Nickel [periplasm] → ADP [cytosol] + H+ [cytosol] + Nickel [cytosol] + Phosphate [cytosol]. Nickel transport via ABC system (uptake, periplasm) (EC 3.6.3.24), encoded by WP_073258209.1 and WP_073258211.1 and WP_084741330.1.